Organism: Paraburkholderia phytofirmans PsJN. Proteins placed by automatic annotation (unreviewed entries).

Other members. Genes: Bphyt_6017 (B2T881)

Pathway: lacto-N-neotetraose biosynthesis (glycan metabolism) in Paraburkholderia phytofirmans PsJN.
